Organism: Eucalyptus grandis
Source: MapMan bin assignment (PLAZA 5.0)

Regulatory protein (2):
LOC104450691, LOC104450692

Regulatory protein (1):
- LOC104420940 (protein unc-13 homolog)

MapMan bin: Cell wall organisation > cellulose > cellulose synthase complex (CSC) > CSC trafficking
Identifier: 21.1.1.3
Parent bin: Cell wall organisation > cellulose > cellulose synthase complex (CSC)
Child terms with annotated genes: Cell wall organisation > cellulose > cellulose synthase complex (CSC) > CSC trafficking > regulatory protein (SHOU4) (2); Cell wall organisation > cellulose > cellulose synthase complex (CSC) > CSC trafficking > regulatory protein (PATROL1) (1)
